Organism: Nibribacter ruber. Proteins placed by automatic annotation (unreviewed entries).

Sub-pathway: spermidine from putrescine
Step 1 of 1: spermidine synthase (EC 2.5.1.16). Genes: speE (GU926_01650, A0A6P1P4P5)
  S-adenosyl 3-(methylsulfanyl)propylamine + putrescine = S-methyl-5'-thioadenosine + spermidine + H(+) [RHEA:12721]

Pathway: spermidine biosynthesis (amine and polyamine biosynthesis) in Nibribacter ruber.
